MapMan bin: Multi-process regulation > UPR (Unfolded Protein Response) signalling > IRE1-bZIP60 pathway
Species: Eucalyptus grandis
Database: MapMan bin assignment (PLAZA 5.0)
Identifier: 27.11.1
Parent bin: Multi-process regulation > UPR (Unfolded Protein Response) signalling
Child terms with annotated genes: Multi-process regulation > UPR (Unfolded Protein Response) signalling > IRE1-bZIP60 pathway > bifunctional protein kinase and ribonuclease (IRE1) (17); Multi-process regulation > UPR (Unfolded Protein Response) signalling > IRE1-bZIP60 pathway > transcription factor (bZIP60) (5); Multi-process regulation > UPR (Unfolded Protein Response) signalling > IRE1-bZIP60 pathway > regulatory mediator (SVB) (11)

Multi-process regulation > UPR (Unfolded Protein Response) signalling > IRE1-bZIP60 pathway > bifunctional protein kinase and ribonuclease (IRE1) (17):
Eucgr.C01997 Eucgr.J02541 LOC104437176 Eucgr.J02544 Eucgr.J02543 Eucgr.C02031 Eucgr.C02048 Eucgr.C02116 Eucgr.F00613 LOC104422851 Eucgr.F00612 Eucgr.C02042 LOC104422848 LOC104437228 LOC104422870 Eucgr.C02113 Eucgr.C02118

Multi-process regulation > UPR (Unfolded Protein Response) signalling > IRE1-bZIP60 pathway > transcription factor (bZIP60) (5):
Eucgr.G02751, LOC104451818, LOC104430407, LOC104448967, LOC104450356

Multi-process regulation > UPR (Unfolded Protein Response) signalling > IRE1-bZIP60 pathway > regulatory mediator (SVB) (11):
Eucgr.D02477 Eucgr.L03468 LOC104415254 LOC104427543 LOC104441254 LOC104441615 LOC104444837 LOC104446737 LOC104452061 LOC104457155 LOC108959252
